Chorismate biosynthesis in Serpentinicella alkaliphila

Class: Metabolic intermediate biosynthesis. Proteins placed by automatic annotation (unreviewed entries).

Sub-pathway: chorismate from D-erythrose 4-phosphate and phosphoenolpyruvate
Step 1 of 7: 3-deoxy-7-phosphoheptulonate synthase (EC 2.5.1.54). Genes: EDD79_103827 (A0A4R2T9R8)
  D-erythrose 4-phosphate + phosphoenolpyruvate + H2O = 7-phospho-2-dehydro-3-deoxy-D-arabino-heptonate + phosphate [RHEA:14717]
Step 2 of 7: 3-dehydroquinate synthase (EC 4.2.3.4). Genes: aroB (EDD79_100943, A0A4R2U6T5)
  7-phospho-2-dehydro-3-deoxy-D-arabino-heptonate = 3-dehydroquinate + phosphate [RHEA:21968]
Step 3 of 7: 3-dehydroquinate dehydratase (EC 4.2.1.10). Genes: aroQ (EDD79_10126, A0A4R2TKC2)
  3-dehydroquinate = 3-dehydroshikimate + H2O [RHEA:21096]
Step 4 of 7: shikimate dehydrogenase (NADP(+)) (EC 1.1.1.25). Genes: aroE (EDD79_103021, A0A4R2TZ09)
  shikimate + NADP(+) = 3-dehydroshikimate + NADPH + H(+) [RHEA:17737]
Step 5 of 7: shikimate kinase (EC 2.7.1.71). Genes: aroK (EDD79_100944, A0A4V2T410)
  shikimate + ATP = 3-phosphoshikimate + ADP + H(+) [RHEA:13121]
Step 6 of 7: 3-phosphoshikimate 1-carboxyvinyltransferase (EC 2.5.1.19). Genes: aroA (EDD79_100940, A0A4R2TIL3)
  3-phosphoshikimate + phosphoenolpyruvate = 5-O-(1-carboxyvinyl)-3-phosphoshikimate + phosphate [RHEA:21256]
Step 7 of 7: chorismate synthase (EC 4.2.3.5). Genes: aroC (EDD79_100942, A0A4R2TLV5)
  5-O-(1-carboxyvinyl)-3-phosphoshikimate = chorismate + phosphate [RHEA:21020]
